Phosphotransferase system (PTS) - Alloalcanivorax venustensis
KEGG pathway avj02060
Organism: Alloalcanivorax venustensis (Prokaryotes > Bacteria > other Gammaproteobacteria > Alloalcanivorax)
The steps and any description are KEGG's general ones. This genome's genes are matched to them by orthology.
Only part of this genome's gene assignments is listed here.
Class: Environmental Information Processing > Membrane transport

Interactions and regulation (reference wiring, genes placed by orthology)
  Nitrogen is linked to ptsN (relation type not given).

Genes
  ptsN (ACMG4O_14965): nitrogen PTS system EIIA component [K02806; EC 2.7.1.-]
